Fatty acid biosynthesis in Macrococcus lamae

Class: Lipid metabolism. Proteins placed by automatic annotation (unreviewed entries).

Member: beta-ketoacyl-[acyl-carrier-protein] synthase III (EC 2.3.1.180); branched-chain beta-ketoacyl-[acyl-carrier-protein] synthase (EC 2.3.1.300). Genes: fabH (ERX29_02505, A0A4R6BW31)
  malonyl-[ACP] + acetyl-CoA + H(+) = 3-oxobutanoyl-[ACP] + CO2 + CoA [RHEA:12080]
  2-methylpropanoyl-CoA + malonyl-[ACP] + H(+) = 4-methyl-3-oxopentanoyl-[ACP] + CO2 + CoA [RHEA:42268]
  3-methylbutanoyl-CoA + malonyl-[ACP] + H(+) = 5-methyl-3-oxohexanoyl-[ACP] + CO2 + CoA [RHEA:42272]
  (2S)-2-methylbutanoyl-CoA + malonyl-[ACP] + H(+) = (4S)-4-methyl-3-oxohexanoyl-[ACP] + CO2 + CoA [RHEA:42276]
Member: 3-oxoacyl-[acyl-carrier-protein] reductase (EC 1.1.1.100). Genes: fabG (ERX29_09560, A0A4R6BT35)
  a (3R)-hydroxyacyl-[ACP] + NADP(+) = a 3-oxoacyl-[ACP] + NADPH + H(+) [RHEA:17397]
Member: beta-ketoacyl-[acyl-carrier-protein] synthase I (EC 2.3.1.41); beta-ketoacyl-[acyl-carrier-protein] synthase II (EC 2.3.1.179). Genes: fabF (ERX29_02500, A0A4V3BF62)
  a fatty acyl-[ACP] + malonyl-[ACP] + H(+) = a 3-oxoacyl-[ACP] + holo-[ACP] + CO2 [RHEA:22836]
  (9Z)-hexadecenoyl-[ACP] + malonyl-[ACP] + H(+) = 3-oxo-(11Z)-octadecenoyl-[ACP] + holo-[ACP] + CO2 [RHEA:55040]
Member: [acyl-carrier-protein] S-malonyltransferase (EC 2.3.1.39). Genes: fabD (ERX29_09555, A0A4R6BSK1)
  holo-[ACP] + malonyl-CoA = malonyl-[ACP] + CoA [RHEA:41792]
Other members. Genes: acpP (ERX29_09565, A0A4R6BSK3), ERX29_06535 (A0A4R6BTW3), accB (ERX29_00715, A0A4R6BXR6)
